Glycerophospholipid metabolism in Arminella tubonensis

Class: Membrane lipid metabolism. Proteins placed by automatic annotation (unreviewed entries).

Member: glycerol-3-phosphate dehydrogenase [NAD(P)(+)] (EC 1.1.1.94); glycerol-3-phosphate dehydrogenase (NAD(+)) (EC 1.1.1.8). Genes: gpsA (CPY51_25210, A0A2W4C801)
  sn-glycerol 3-phosphate + NAD(+) = dihydroxyacetone phosphate + NADH + H(+) [RHEA:11092]
  sn-glycerol 3-phosphate + NADP(+) = dihydroxyacetone phosphate + NADPH + H(+) [RHEA:11096]
